Organism: Streptomyces davaonensis JCM 4913. Proteins placed by automatic annotation (unreviewed entries).

Sub-pathway: glycine from L-threonine
Step 1 of 2: L-threonine 3-dehydrogenase (EC 1.1.1.103). Genes: tdh (BN159_1577, K4QT84)
  L-threonine + NAD(+) = (2S)-2-amino-3-oxobutanoate + NADH + H(+) [RHEA:13161]
Step 2 of 2: glycine C-acetyltransferase (EC 2.3.1.29). Genes: kbl (BN159_1576, K4QYP6)
  glycine + acetyl-CoA = (2S)-2-amino-3-oxobutanoate + CoA [RHEA:20736]

Pathway: L-threonine degradation via oxydo-reductase pathway (amino-acid degradation) in Streptomyces davaonensis JCM 4913.
